Organism: Populus trichocarpa
Source: MapMan bin assignment (PLAZA 5.0)

Genes assigned to this bin (1):
- LOC7487409 (nicastrin)

MapMan bin: Protein modification > targeting peptide maturation > endomembrane system > gamma secretase complex > component NCT
Identifier: 18.11.1.5.2
Parent bin: Protein modification > targeting peptide maturation > endomembrane system > gamma secretase complex
